Methylamine degradation in Asanoa ishikariensis

Class: One-carbon metabolism. Proteins placed by automatic annotation (unreviewed entries).

Other members. Genes: SAMN05421684_1623 (A0A1H3MUS6)
